A KEGG organism pathway
Organism: Thiorhodovibrio winogradskyi (Prokaryotes > Bacteria > other Gammaproteobacteria > Thiorhodovibrio)
Derived from the reference map by orthology, which does not show that the pathway is active here.

[Reaction sequence 1]
1) L-Aspartate => 4-Phospho-L-aspartate. ATP + L-Aspartate <=> ADP + 4-Phospho-L-aspartate (R00480, EC 2.7.2.4). Catalysed by aspartate kinase: lysC (Thiowin_00916).
2) 4-Phospho-L-aspartate => L-Aspartate 4-semialdehyde. L-Aspartate 4-semialdehyde + Orthophosphate + NADP+ <=> 4-Phospho-L-aspartate + NADPH + H+ (R02291, EC 1.2.1.11). Catalysed by aspartate-semialdehyde dehydrogenase: asd (Thiowin_01909).
3) L-Aspartate 4-semialdehyde => (2S,4S)-4-Hydroxy-2,3,4,5-tetrahydrodipicolinate. L-Aspartate 4-semialdehyde + Pyruvate <=> (2S,4S)-4-Hydroxy-2,3,4,5-tetrahydrodipicolinate + H2O (R10147, EC 4.3.3.7). Catalysed by 4-hydroxy-tetrahydrodipicolinate synthase: dapA (Thiowin_02144).
4) (2S,4S)-4-Hydroxy-2,3,4,5-tetrahydrodipicolinate => 2,3,4,5-Tetrahydrodipicolinate. 2,3,4,5-Tetrahydrodipicolinate + NAD+ + H2O <=> (2S,4S)-4-Hydroxy-2,3,4,5-tetrahydrodipicolinate + NADH + H+ (R04198, EC 1.17.1.8). Catalysed by 4-hydroxy-tetrahydrodipicolinate reductase: dapB (Thiowin_01226). Alternatively: 2,3,4,5-Tetrahydrodipicolinate + NADP+ + H2O <=> (2S,4S)-4-Hydroxy-2,3,4,5-tetrahydrodipicolinate + NADPH + H+ (R04199, EC 1.17.1.8). Catalysed by 4-hydroxy-tetrahydrodipicolinate reductase: dapB.
5) 2,3,4,5-Tetrahydrodipicolinate => N-Succinyl-2-L-amino-6-oxoheptanedioate. Succinyl-CoA + 2,3,4,5-Tetrahydrodipicolinate + H2O <=> CoA + N-Succinyl-2-L-amino-6-oxoheptanedioate (R04365, EC 2.3.1.117). Catalysed by 2,3,4,5-tetrahydropyridine-2,6-dicarboxylate N-succinyltransferase: dapD (Thiowin_04837).
6) N-Succinyl-2-L-amino-6-oxoheptanedioate <=> N-Succinyl-LL-2,6-diaminoheptanedioate. N-Succinyl-LL-2,6-diaminoheptanedioate + 2-Oxoglutarate <=> N-Succinyl-2-L-amino-6-oxoheptanedioate + L-Glutamate (R04475, EC 2.6.1.17). Catalysed by acetylornithine/N-succinyldiaminopimelate aminotransferase: argD (Thiowin_00806); N-succinyldiaminopimelate aminotransferase: dapL (Thiowin_04834).
7) N-Succinyl-LL-2,6-diaminoheptanedioate => LL-2,6-Diaminoheptanedioate. N-Succinyl-LL-2,6-diaminoheptanedioate + H2O <=> Succinate + LL-2,6-Diaminoheptanedioate (R02734, EC 3.5.1.18). Catalysed by succinyl-diaminopimelate desuccinylase: dapE (Thiowin_04838).
8) LL-2,6-Diaminoheptanedioate <=> meso-2,6-Diaminoheptanedioate (R02735, EC 5.1.1.7). Catalysed by diaminopimelate epimerase: dapF (Thiowin_02897).
9) meso-2,6-Diaminoheptanedioate => L-Lysine. meso-2,6-Diaminoheptanedioate <=> L-Lysine + CO2 (R00451, EC 4.1.1.20). Catalysed by diaminopimelate decarboxylase: lysA (Thiowin_02895).

[Further reactions]
* meso-2,6-Diaminoheptanedioate => UDP-N-acetylmuramoyl-L-alanyl-gamma-D-glutamyl-meso-2,6-diaminopimelate. ATP + UDP-N-acetylmuramoyl-L-alanyl-D-glutamate + meso-2,6-Diaminoheptanedioate <=> ADP + Orthophosphate + UDP-N-acetylmuramoyl-L-alanyl-gamma-D-glutamyl-meso-2,6-diaminopimelate (R02788, EC 6.3.2.13). Catalysed by UDP-N-acetylmuramoyl-L-alanyl-D-glutamate--2,6-diaminopimelate ligase: murE (Thiowin_00982).
* UDP-N-acetylmuramoyl-L-alanyl-gamma-D-glutamyl-meso-2,6-diaminopimelate => UDP-N-acetylmuramoyl-L-alanyl-D-glutamyl-6-carboxy-L-lysyl-D-alanyl-D-alanine. ATP + UDP-N-acetylmuramoyl-L-alanyl-gamma-D-glutamyl-meso-2,6-diaminopimelate + D-Alanyl-D-alanine <=> ADP + Orthophosphate + UDP-N-acetylmuramoyl-L-alanyl-D-glutamyl-6-carboxy-L-lysyl-D-alanyl-D-alanine (R04617, EC 6.3.2.10). Catalysed by UDP-N-acetylmuramoyl-tripeptide--D-alanyl-D-alanine ligase: murF (Thiowin_00983).
* L-Homoserine <=> L-Aspartate 4-semialdehyde. L-Homoserine + NAD+ <=> L-Aspartate 4-semialdehyde + NADH + H+ (R01773, EC 1.1.1.3). Catalysed by homoserine dehydrogenase: hom (Thiowin_03728).
* L-Homoserine <=> L-Aspartate 4-semialdehyde. L-Homoserine + NADP+ <=> L-Aspartate 4-semialdehyde + NADPH + H+ (R01775, EC 1.1.1.3). Catalysed by homoserine dehydrogenase: hom.

Name of this pathway: Lysine biosynthesis - Thiorhodovibrio winogradskyi
KEGG pathway twg00300
Class: Metabolism > Amino acid metabolism

[Modules complete in this genome]
* Lysine biosynthesis, succinyl-DAP pathway, aspartate => lysine (M00016)
